Organism: Mycolicibacterium sphagni. Proteins placed by automatic annotation (unreviewed entries).

Sub-pathway: D-glyceraldehyde 3-phosphate and beta-D-fructose 6-phosphate from D-ribose 5-phosphate and D-xylulose 5-phosphate (non-oxidative stage)
Step 2 of 3: transaldolase (EC 2.2.1.2). Genes: tal (CG716_07975, A0A255DNV8)
  D-sedoheptulose 7-phosphate + D-glyceraldehyde 3-phosphate = D-erythrose 4-phosphate + beta-D-fructose 6-phosphate [RHEA:17053]

Sub-pathway: D-ribulose 5-phosphate from D-glucose 6-phosphate (oxidative stage)
Step 1 of 3: glucose-6-phosphate dehydrogenase (NADP(+)) (EC 1.1.1.49); glucose-6-phosphate dehydrogenase [NAD(P)(+)] (EC 1.1.1.363). Genes: zwf (CG716_27690, A0A255D637), zwf (CG716_07980, A0A255DQ14), zwf (CG716_02435, A0A255DTM0)
  D-glucose 6-phosphate + NADP(+) = 6-phospho-D-glucono-1,5-lactone + NADPH + H(+) [RHEA:15841]
Step 2 of 3: 6-phosphogluconolactonase (EC 3.1.1.31). Genes: pgl (CG716_07990, A0A255DYE8)
  6-phospho-D-glucono-1,5-lactone + H2O = 6-phospho-D-gluconate + H(+) [RHEA:12556]
Step 3 of 3: phosphogluconate dehydrogenase (NADP(+)-dependent, decarboxylating) (EC 1.1.1.44). Genes: CG716_15850 (A0A255DS56)
  6-phospho-D-gluconate + NADP(+) = D-ribulose 5-phosphate + CO2 + NADPH [RHEA:10116]

Pathway: pentose phosphate pathway (carbohydrate degradation) in Mycolicibacterium sphagni.
